Solute transport > carrier-mediated transport > MFS superfamily > DHA-1 family > metal chelator transporter (TCR)
Zoysia japonica ssp. nagirizaki, MapMan bin assignment (PLAZA 5.0)

Identifier: 24.2.2.2.2
Parent bin: Solute transport > carrier-mediated transport > MFS superfamily > DHA-1 family

Genes assigned to this bin (5):
Zjn_sc00007.1.g09750.1.sm.mkhc, Zjn_sc00028.1.g02460.1.sm.mkhc, Zjn_sc00053.1.g01190.1.am.mk, Zjn_sc00102.1.g00760.1.am.mk, Zjn_sc00102.1.g00770.1.sm.mk
